Tricarboxylic acid cycle in Anisakis simplex

Class: Carbohydrate metabolism. Proteins placed by automatic annotation (unreviewed entries).

Sub-pathway: isocitrate from oxaloacetate
Step 2 of 2: aconitate hydratase (EC 4.2.1.3). Genes: ASIM_LOCUS11389 (A0A0M3JUQ3)
  citrate = D-threo-isocitrate [RHEA:10336]

Sub-pathway: succinate from succinyl-CoA (ligase route)
Step 1 of 1: succinate--CoA ligase (ADP-forming) (EC 6.2.1.5); succinate--CoA ligase (GDP-forming) (EC 6.2.1.4). Genes: ASIM_LOCUS14663 (A0A0M3K2T6)
  succinate + ATP + CoA = succinyl-CoA + ADP + phosphate [RHEA:17661]
  GTP + succinate + CoA = succinyl-CoA + GDP + phosphate [RHEA:22120]

Sub-pathway: fumarate from succinate (eukaryal route)
Step 1 of 1: succinate dehydrogenase (EC 1.3.5.1). Genes: ASIM_LOCUS9988 (A0A0M3JRB2)
  a quinone + succinate = fumarate + a quinol [RHEA:40523]

Not placed at a step:
Other members. Genes: ASIM_LOCUS4249 (A0A0M3JA18), ASIM_LOCUS8088 (A0A0M3JL06), ASIM_LOCUS12767 (A0A0M3JY41), ASIM_LOCUS13809 (A0A0M3K0N8)
